Protein translocation > chloroplast > inner envelope TIC translocation system > TIC-20 complex > component Tic20-I/IV
Calamus simplicifolius, MapMan bin assignment (PLAZA 5.0)

Identifier: 23.1.3.1.1
Parent bin: Protein translocation > chloroplast > inner envelope TIC translocation system > TIC-20 complex

Genes assigned to this bin (4):
CALSI_Maker00002328, CALSI_Maker00016029, CALSI_Maker00032769, CALSI_Maker00043646
